Chorismate biosynthesis in Cohnella thailandensis

Class: Metabolic intermediate biosynthesis. Proteins placed by automatic annotation (unreviewed entries).

Sub-pathway: chorismate from D-erythrose 4-phosphate and phosphoenolpyruvate
Step 2 of 7: 3-dehydroquinate synthase (EC 4.2.3.4). Genes: aroB (H7B67_14785, A0A841SVW2)
  7-phospho-2-dehydro-3-deoxy-D-arabino-heptonate = 3-dehydroquinate + phosphate [RHEA:21968]
Step 3 of 7: 3-dehydroquinate dehydratase (EC 4.2.1.10). Genes: aroQ (H7B67_15605, A0A841SZ93)
  3-dehydroquinate = 3-dehydroshikimate + H2O [RHEA:21096]
Step 4 of 7: shikimate dehydrogenase (NADP(+)) (EC 1.1.1.25). Genes: aroE (H7B67_18735, A0A841SV26)
  shikimate + NADP(+) = 3-dehydroshikimate + NADPH + H(+) [RHEA:17737]
Step 5 of 7: shikimate kinase (EC 2.7.1.71). Genes: aroK (H7B67_20005, A0A841T5J7)
  shikimate + ATP = 3-phosphoshikimate + ADP + H(+) [RHEA:13121]
Step 6 of 7: 3-phosphoshikimate 1-carboxyvinyltransferase (EC 2.5.1.19). Genes: aroA (H7B67_20025, A0A841T1H0)
  3-phosphoshikimate + phosphoenolpyruvate = 5-O-(1-carboxyvinyl)-3-phosphoshikimate + phosphate [RHEA:21256]
Step 7 of 7: chorismate synthase (EC 4.2.3.5). Genes: aroC (H7B67_14790, A0A841SSR1)
  5-O-(1-carboxyvinyl)-3-phosphoshikimate = chorismate + phosphate [RHEA:21020]
